Cellular respiration > tricarboxylic acid cycle > succinate dehydrogenase complex > assembly
Setaria viridis, MapMan bin assignment (PLAZA 5.0)

Identifier: 2.3.6.2
Parent bin: Cellular respiration > tricarboxylic acid cycle > succinate dehydrogenase complex
Child terms with annotated genes: Cellular respiration > tricarboxylic acid cycle > succinate dehydrogenase complex > assembly > flavinylation factor (SDHAF2) (2); Cellular respiration > tricarboxylic acid cycle > succinate dehydrogenase complex > assembly > assembly factor (SDHAF4) (2)

Cellular respiration > tricarboxylic acid cycle > succinate dehydrogenase complex > assembly > flavinylation factor (SDHAF2) (2):
LOC117833643, Sevir.8G255400

Cellular respiration > tricarboxylic acid cycle > succinate dehydrogenase complex > assembly > assembly factor (SDHAF4) (2):
LOC117857188, Sevir.5G024800
